A KEGG organism pathway
Organism: Methylorubrum extorquens DM4 (Prokaryotes > Bacteria > Alphaproteobacteria > Methylorubrum)
The steps and any description are KEGG's general ones. This genome's genes are matched to them by orthology.

Reaction sequence 1
Step 1: Acetyl-CoA <=> Acetyl phosphate. Acetyl-CoA + Orthophosphate <=> CoA + Acetyl phosphate (R00230, EC 2.3.1.8). Catalysed by phosphate acetyltransferase: METDI0294.
Step 2: Acetyl phosphate <=> Acetate. ATP + Acetate <=> ADP + Acetyl phosphate (R00315, EC 2.7.2.1). Catalysed by acetate kinase: METDI0295, METDI0535, METDI0790, METDI1444, hypothetical protein (METDI1708), METDI4544, ackA (p2METDI0002).

Reaction sequence 2 (genes listed for only part of it)
Step 1: Acetyl-CoA => Pyruvate. Reaction R01196 or R10866. No gene is listed for this step.
Step 2: Pyruvate => Phosphoenolpyruvate. ATP + Pyruvate + Orthophosphate <=> AMP + Phosphoenolpyruvate + Diphosphate (R00206, EC 2.7.9.1). Catalysed by pyruvate, orthophosphate dikinase: ppdK (METDI3661).
Step 3: Phosphoenolpyruvate => Oxaloacetate. Orthophosphate + Oxaloacetate <=> H2O + Phosphoenolpyruvate + CO2 (R00345, EC 4.1.1.31). Catalysed by phosphoenolpyruvate carboxylase: ppc (METDI2484), METDI5584.
Step 4: Oxaloacetate => (S)-Malate. (S)-Malate + NAD+ <=> Oxaloacetate + NADH + H+ (R00342, EC 1.1.1.37). Catalysed by malate dehydrogenase: mdh (METDI2311).
Step 5: (S)-Malate <=> Fumarate. (S)-Malate <=> Fumarate + H2O (R01082, EC 4.2.1.2). Catalysed by fumarate hydratase, class II: fumC (METDI2110), fumC (METDI3423).
Step 6: Fumarate <=> Succinate. Quinone + Succinate <=> Hydroquinone + Fumarate (R02164, EC 1.3.5.1). Catalysed by succinate dehydrogenase flavoprotein subunit: sdhA (METDI4593); succinate dehydrogenase iron-sulfur subunit: sdhB (METDI4595); succinate dehydrogenase cytochrome b subunit: sdhC (METDI4591); succinate dehydrogenase membrane anchor subunit: sdhD (METDI4592).
Step 7: Succinate => Succinyl-CoA. ATP + Succinate + CoA <=> ADP + Orthophosphate + Succinyl-CoA (R00405, EC 6.2.1.5). Catalysed by succinyl-CoA synthetase alpha subunit: sucD (METDI0775), sucD (METDI2313); succinyl-CoA synthetase beta subunit: sucC (METDI0776), sucC (METDI2312).
Step 8: Succinyl-CoA => 2-Oxoglutarate. Reaction R01197. No gene is listed for this step.
Step 9: 2-Oxoglutarate => Isocitrate. Isocitrate + NADP+ <=> 2-Oxoglutarate + CO2 + NADPH + H+ (R00267, EC 1.1.1.42). Catalysed by isocitrate dehydrogenase: icd (METDI3925).
Step 10: Isocitrate => cis-Aconitate. Isocitrate <=> cis-Aconitate + H2O (R01900, EC 4.2.1.3). Catalysed by aconitate hydratase A / 2-methylisocitrate dehydratase: acnA (METDI3393).
Step 11: cis-Aconitate => Citrate. Citrate <=> cis-Aconitate + H2O (R01325, EC 4.2.1.3). Catalysed by aconitate hydratase A / 2-methylisocitrate dehydratase: acnA.
Step 12: Citrate => (3S)-Citryl-CoA. Reaction R01322. No gene is listed for this step.
Step 13: (3S)-Citryl-CoA => Oxaloacetate + Acetyl-CoA. Reaction R00354. No gene is listed for this step.

Further reactions
  Acetyl-CoA => Malonyl-CoA. ATP + Acetyl-CoA + HCO3- <=> ADP + Orthophosphate + Malonyl-CoA (R00742, EC 6.4.1.2). Catalysed by acetyl-CoA carboxylase, biotin carboxylase subunit: accC (METDI1578); acetyl-CoA carboxylase carboxyl transferase subunit alpha: accA (METDI5784); acetyl-CoA carboxylase carboxyl transferase subunit beta: accD (METDI5481); acetyl-CoA carboxylase biotin carboxyl carrier protein: accB (METDI1577).
  (S)-Methylmalonyl-CoA => (R)-Methylmalonyl-CoA. (R)-Methylmalonyl-CoA <=> (S)-Methylmalonyl-CoA (R02765, EC 5.1.99.1). Catalysed by methylmalonyl-CoA/ethylmalonyl-CoA epimerase: epi (METDI1550).
  (R)-Methylmalonyl-CoA <=> Succinyl-CoA (R00833, EC 5.4.99.2). Catalysed by methylmalonyl-CoA mutase: mcmB (METDI3170), mcmA (METDI5851).
  L-Malyl-CoA <=> Acetyl-CoA + Glyoxylate (R00473, EC 4.1.3.24). Catalysed by malyl-CoA/(S)-citramalyl-CoA lyase: mcl (METDI2485), METDI4906.
  Propanoyl-CoA => L-erythro-3-Methylmalyl-CoA. Propanoyl-CoA + Glyoxylate <=> L-erythro-3-Methylmalyl-CoA (R00934, EC 4.1.3.24). Catalysed by malyl-CoA/(S)-citramalyl-CoA lyase: mcl, METDI4906.
  L-erythro-3-Methylmalyl-CoA => 2-Methylfumaryl-CoA. L-erythro-3-Methylmalyl-CoA <=> 2-Methylfumaryl-CoA + H2O (R05076, EC 4.2.1.148). Catalysed by 2-methylfumaryl-CoA hydratase: mcd (METDI4744).
  (3S)-Citramalyl-CoA <=> Acetyl-CoA + Pyruvate (R00237, EC 4.1.3.25). Catalysed by malyl-CoA/(S)-citramalyl-CoA lyase: mcl, METDI4906.
  Acetoacetyl-CoA => Acetyl-CoA. 2 Acetyl-CoA <=> CoA + Acetoacetyl-CoA (R00238, EC 2.3.1.9). Catalysed by acetyl-CoA C-acetyltransferase: METDI4034, phaA (METDI4272).
  Formate + Tetrahydrofolate => 10-Formyltetrahydrofolate. Tetrahydrofolate + Formate + ATP <=> ADP + Orthophosphate + 10-Formyltetrahydrofolate (R00943, EC 6.3.4.3). Catalysed by formate--tetrahydrofolate ligase: ftfL (METDI0483).
  10-Formyltetrahydrofolate => 5,10-Methenyltetrahydrofolate. 5,10-Methenyltetrahydrofolate + H2O <=> 10-Formyltetrahydrofolate + H+ (R01655, EC 3.5.4.9). Catalysed by methenyltetrahydrofolate cyclohydrolase: fch (METDI2481).
  5,10-Methylenetetrahydrofolate => 5-Methyltetrahydrofolate. 5-Methyltetrahydrofolate + NAD+ <=> 5,10-Methylenetetrahydrofolate + NADH + H+ (R07168, EC 1.5.1.54). Catalysed by methylenetetrahydrofolate reductase (NADH): metF (METDI2266).
  Acetate => Acetyl-CoA. ATP + Acetate + CoA <=> AMP + Diphosphate + Acetyl-CoA (R00235, EC 6.2.1.1). Catalysed by acetyl-CoA synthetase: acs (METDI3295), METDI5469.

Compounds on the reference map, across all species
CO2; Pyruvate; Acetyl-CoA; 2-Oxoglutarate; Acetate; Oxaloacetate; Succinate; Glyoxylate; Formate; Phosphoenolpyruvate; Malonyl-CoA; Succinyl-CoA; Propanoyl-CoA; Tetrahydrofolate; Fumarate; 5,10-Methylenetetrahydrofolate; (S)-Malate; Citrate; 3-Oxopropanoate; Acetyl phosphate; Succinate semialdehyde; 10-Formyltetrahydrofolate; CO; HCO3-; Isocitrate; Acetoacetyl-CoA; cis-Aconitate; 5-Methyltetrahydrofolate; 5,10-Methenyltetrahydrofolate; (3S)-Citryl-CoA; (S)-Methylmalonyl-CoA; Crotonoyl-CoA; Propenoyl-CoA; 4-Hydroxybutanoic acid; (3S)-Citramalyl-CoA; 3-Hydroxypropanoate; (S)-3-Hydroxybutanoyl-CoA; (R)-Methylmalonyl-CoA; L-Malyl-CoA; 3-Hydroxypropionyl-CoA; L-erythro-3-Methylmalyl-CoA; 2-Methylfumaryl-CoA; 4-Hydroxybutyryl-CoA; 3-Methylfumaryl-CoA

The pathway described above: Carbon fixation pathways in prokaryotes - Methylorubrum extorquens DM4
KEGG pathway mdi00720
Class: Metabolism > Energy metabolism

Carbon fixation is an important pathway for autotrophs living in various environments. Plants and cyanobacteria fix CO2 as organic compounds using solar energy mainly by the reductive pentose phosphate cycle (also called Calvin cycle, Calvin-Benson cycle, or Calvin-Benson-Bassham cycle). There are, at least, five additional carbon fixation pathways known to exist in autotrophic bacteria and archaea, which differ in reducing compounds, energy source, and oxygen sensitivity of enzymes. (i) The reductive citric acid cycle (Arnon-Buchanan cycle) is found in microaerophiles and anaerobes, such as green sulfur bacteria. In one complete turn of this cycle, four molecules of CO2 are fixed by the enzymes that are sensitive to oxygen, resulting in the production of one molecule of oxaloacetate, which is itself an intermediate of the cycle. (ii) The reductive acetyl-CoA pathway (Wood-Ljungdahl pathway) is found in strictly anaerobic bacteria and archaea (Proteobacteria, Planctomycetes, Spirochaetes, and Euryarchaeota), some of which are methane-forming. A bifunctional enzyme, carbon monoxide dehydrogenase/acetyl-CoA synthase, catalyzes the reactions from CO2 to CO and from CO2 to a methyl group, and then to generate acetyl-CoA. (iii) The 3-hydroxypropionate bicycle is found in some green non-sulphur bacteria of the family Chloroflexaceae. In one complete turn of this bicycle, three molecules of bicarbonate are converted into one molecule of pyruvate. In addition, this bicycle provides the secondary benefit of useful intermediates for biosynthesis: acetyl-CoA, glyoxylate, and succinyl-CoA. (iv) The hydroxypropionate-hydroxybutyrate cycle is found in aerobic Crenarchaeota, Acidianus, Metallosphaera, and Sulfolobales. Some of the intermediates and the carboxylation reactions are the same as in the 3-hydroxypropionate bicycle. One complete turn of this cycle generates two molecules of acetyl-CoA, one of which is reutilized in the the cycle and the other is removed for cell material biosynthesis. (v) The dicarboxylate-hydroxybutyrate cycle was named after its intermediates: succinate (a kind of dicarboxylate) and hydroxybutyrate. This cycle has been found only in Ignicoccus hospitals, a strictly anaerobic hyperthermophilic archaea. Recent genome study suggests that this cycle may exist in Desulfurococcales (to which Ignicoccus belongs) and Thermoproteales (a taxon close to the origin of archaea). The first half of the cycle, from acetyl-CoA to succinate-CoA, corresponds to the reductive citric acid cycle and the latter half of the cycle, from succinate-CoA to two molecules of acetyl-CoA, corresponds to the hydroxypropionate-hydroxybutyrate cycle.

Modules complete in this genome
  Phosphate acetyltransferase-acetate kinase pathway, acetyl-CoA => acetate (M00579)

Related pathways
  Carbon fixation by Calvin cycle
